A KEGG organism pathway
Organism: Collimonas pratensis (Prokaryotes > Bacteria > Betaproteobacteria > Collimonas)
Derived from the reference map by orthology, which does not show that the pathway is active here.

## Reaction sequence 1 (genes listed for only part of it)
1. D-Erythrose 4-phosphate <=> 4-Phospho-D-erythronate. Reaction R01825. No gene is listed for this step.
2. 4-Phospho-D-erythronate <=> 2-Oxo-3-hydroxy-4-phosphobutanoate. Reaction R04210. No gene is listed for this step.
3. 2-Oxo-3-hydroxy-4-phosphobutanoate <=> O-Phospho-4-hydroxy-L-threonine. O-Phospho-4-hydroxy-L-threonine + 2-Oxoglutarate <=> 2-Oxo-3-hydroxy-4-phosphobutanoate + L-Glutamate (R05085, EC 2.6.1.52). Catalysed by phosphoserine aminotransferase: serC (CPter91_4601).
4. O-Phospho-4-hydroxy-L-threonine => 2-Amino-3-oxo-4-phosphonooxybutyrate. O-Phospho-4-hydroxy-L-threonine + NAD+ <=> 2-Amino-3-oxo-4-phosphonooxybutyrate + NADH + H+ (R05681, EC 1.1.1.262). Catalysed by 4-hydroxythreonine-4-phosphate dehydrogenase: pdxA (CPter91_4437).
5. 2-Amino-3-oxo-4-phosphonooxybutyrate => 3-Amino-2-oxopropyl phosphate. 2-Amino-3-oxo-4-phosphonooxybutyrate <=> 3-Amino-2-oxopropyl phosphate + CO2 (R07406, EC 1.1.1.262). Catalysed by 4-hydroxythreonine-4-phosphate dehydrogenase: pdxA.
6. 3-Amino-2-oxopropyl phosphate => Pyridoxine phosphate. 3-Amino-2-oxopropyl phosphate + 1-Deoxy-D-xylulose 5-phosphate <=> Pyridoxine phosphate + Orthophosphate + 2 H2O (R05838, EC 2.6.99.2). Catalysed by pyridoxine 5-phosphate synthase: pdxJ (CPter91_1684).
7. Pyridoxine phosphate => Pyridoxal phosphate. Pyridoxine phosphate + Oxygen <=> Hydrogen peroxide + Pyridoxal phosphate (R00278, EC 1.4.3.5). Catalysed by pyridoxamine 5'-phosphate oxidase: pdxH (CPter91_4632).

## Further reactions
* O-Phospho-4-hydroxy-L-threonine => 4-Hydroxy-L-threonine. O-Phospho-4-hydroxy-L-threonine + H2O <=> 4-Hydroxy-L-threonine + Orthophosphate (R05086, EC 4.2.3.1). Catalysed by threonine synthase: thrC (CPter91_2959).
* Pyridoxine <=> Pyridoxal. Pyridoxine + NADP+ <=> Pyridoxal + NADPH + H+ (R01708, EC 1.1.1.65). Catalysed by pyridoxine 4-dehydrogenase: CPter91_4611.
* Pyridoxine <=> Pyridoxal. Pyridoxine + Oxygen <=> Pyridoxal + Hydrogen peroxide (R01711, EC 1.4.3.5). Catalysed by pyridoxamine 5'-phosphate oxidase: pdxH.
* Pyridoxamine phosphate => Pyridoxal phosphate. Pyridoxamine phosphate + H2O + Oxygen <=> Pyridoxal phosphate + Ammonia + Hydrogen peroxide (R00277, EC 1.4.3.5). Catalysed by pyridoxamine 5'-phosphate oxidase: pdxH.
* Pyridoxamine <=> Pyridoxal. Pyridoxamine + H2O + Oxygen <=> Pyridoxal + Ammonia + Hydrogen peroxide (R01710, EC 1.4.3.5). Catalysed by pyridoxamine 5'-phosphate oxidase: pdxH.

Name of this pathway: Vitamin B6 metabolism - Collimonas pratensis
KEGG pathway cpra00750
Class: Metabolism > Metabolism of cofactors and vitamins
